Pathway: Phenylalanine metabolism - Deinococcus maricopensis
KEGG pathway dmr00360
Organism: Deinococcus maricopensis (Prokaryotes > Bacteria > Deinococcota > Deinococcus)
The steps and any description are KEGG's general ones. This genome's genes are matched to them by orthology.
Class: Metabolism > Amino acid metabolism

Reactions:
* trans-Cinnamate => cis-3-(3-Carboxyethenyl)-3,5-cyclohexadiene-1,2-diol. trans-Cinnamate + Oxygen + NADH + H+ <=> cis-3-(3-Carboxyethenyl)-3,5-cyclohexadiene-1,2-diol + NAD+ (R06783, EC 1.14.12.19). Catalysed by 3-phenylpropionate/trans-cinnamate dioxygenase ferredoxin component: Deima_2259.
* 2-(1,2-Epoxy-1,2-dihydrophenyl)acetyl-CoA <=> 2-Oxepin-2(3H)-ylideneacetyl-CoA (R09837, EC 5.3.3.18). Catalysed by 2-(1,2-epoxy-1,2-dihydrophenyl)acetyl-CoA isomerase: Deima_3200.
* 3-Oxo-5,6-dehydrosuberyl-CoA => 5-Carboxy-2-pentenoyl-CoA. 3-Oxo-5,6-dehydrosuberyl-CoA + CoA <=> 5-Carboxy-2-pentenoyl-CoA + Acetyl-CoA (R09839, EC 2.3.1.223). Catalysed by 2-(1,2-epoxy-1,2-dihydrophenyl)acetyl-CoA isomerase: Deima_3200.
* 5-Carboxy-2-pentenoyl-CoA => (3S)-3-Hydroxyadipyl-CoA. 5-Carboxy-2-pentenoyl-CoA + H2O <=> (3S)-3-Hydroxyadipyl-CoA (R06942, EC 4.2.1.17). Catalysed by enoyl-CoA hydratase: Deima_2626.
* (3S)-3-Hydroxyadipyl-CoA => 3-Oxoadipyl-CoA. (3S)-3-Hydroxyadipyl-CoA + NAD+ <=> 3-Oxoadipyl-CoA + NADH + H+ (R06941, EC 1.1.1.157). Catalysed by 3-hydroxybutyryl-CoA dehydrogenase: Deima_1181, Deima_1112.
* Phenylpropanoate => cis-3-(Carboxy-ethyl)-3,5-cyclo-hexadiene-1,2-diol. Phenylpropanoate + Oxygen + NADH + H+ <=> cis-3-(Carboxy-ethyl)-3,5-cyclo-hexadiene-1,2-diol + NAD+ (R06782, EC 1.14.12.19). Catalysed by 3-phenylpropionate/trans-cinnamate dioxygenase ferredoxin component: Deima_2259.
* Phenylpyruvate <=> L-Phenylalanine. L-Phenylalanine + 2-Oxoglutarate <=> Phenylpyruvate + L-Glutamate (R00694, EC 2.6.1.1, 2.6.1.9). Catalysed by aspartate aminotransferase: Deima_3079; histidinol-phosphate aminotransferase: Deima_1091, Deima_2094.
* 2-Phenylacetamide => Phenylacetic acid. 2-Phenylacetamide + H2O <=> Phenylacetic acid + Ammonia (R02540, EC 3.5.1.4). Catalysed by amidase: Deima_2011, Deima_0309.
